Ent-kaurene biosynthesis

Organism: Corchorus olitorius
Source: Plant Reactome R-COL-1119348; GO: ent-kaurene biosynthetic process (GO:0033332)

Inferred computationally, by protein orthology, from the curated rice pathway; names of forms and residue numbers follow that pathway's proteins.

Parent pathway: Secondary metabolism

Steps in order:

Step 1. ent-copalyl diphosphate synthase
Equation: geranylgeranyl diphosphate -> ent-copalyl diphosphate
Compartment: plastid stroma
Catalysed by: A0A1R3KD90 [chloroplast], ent-copalyl diphosphate synthase activity (EC 5.5.1.13)
Where:
  geranylgeranyl diphosphate = 2-trans,6-trans,10-trans-geranylgeranyl diphosphate
  ent-copalyl diphosphate = 5beta,9alpha,10alpha-labda-8(20),13-dien-15-yl diphosphate
Followed by: step 2

Step 2. Ent-kaurene synthase
Equation: ent-copalyl diphosphate [plastid stroma] -> PPi [chloroplast] + ent-kaur-16-ene [plastid stroma]
Catalysed by: A0A1R3I5L9 [chloroplast], ent-kaurene synthase activity (EC 4.2.3.19)
Where:
  ent-kaur-16-ene = ent-kaurene

Participating genes (2): A0A1R3I5L9, A0A1R3KD90